Limonene and pinene degradation - Bradyrhizobium roseum
KEGG pathway bros00903
Organism: Bradyrhizobium roseum (Prokaryotes > Bacteria > Alphaproteobacteria > Bradyrhizobium)
The steps and any description are KEGG's general ones. This genome's genes are matched to them by orthology.
Only part of this genome's gene assignments is listed here.
Class: Metabolism > Metabolism of terpenoids and polyketides

Reactions
- Perillyl aldehyde => Perillic acid. Perillyl aldehyde + H2O + NAD+ <=> Perillic acid + NADH + H+ (R06366, EC 1.2.1.3). Catalysed by aldehyde dehydrogenase (NAD+): QUH67_06705, QUH67_26565.
